Organism: Hoylesella shahii DSM 15611 = JCM 12083. Proteins placed by automatic annotation (unreviewed entries).

Sub-pathway: GMP from XMP (L-Gln route)
Step 1 of 1: GMP synthase (glutamine-hydrolyzing) (EC 6.3.5.2). Genes: guaA (EJ73_01915, A0A318HVT0)
  XMP + L-glutamine + ATP + H2O = GMP + L-glutamate + AMP + diphosphate + 2 H(+) [RHEA:11680]

Pathway: GMP biosynthesis (purine metabolism) in Hoylesella shahii DSM 15611 = JCM 12083.
